# OBART09G14750 targets

Organism: Oryza barthii
Source: PlantRegMap
Method: promoter scan with the factor's binding motif, no further support

Genes with the motif in their promoter (255):
EPlOBAG00000000049, EPlOBAG00000000356, EPlOBAG00000000364, EPlOBAG00000000458, EPlOBAG00000000588, EPlOBAG00000000603, EPlOBAG00000000794, EPlOBAG00000001170, EPlOBAG00000001936, EPlOBAG00000002080, EPlOBAG00000002089, EPlOBAG00000002133, EPlOBAG00000002311, EPlOBAG00000002360, EPlOBAG00000002389, EPlOBAG00000002467, EPlOBAG00000002570, EPlOBAG00000002754, OBART01G02140, OBART01G03100, OBART01G06340, OBART01G06650, OBART01G06670, OBART01G06830, OBART01G08380,
OBART01G08490, OBART01G08540, OBART01G09060, OBART01G11250, OBART01G12140, OBART01G13510, OBART01G15570, OBART01G16080, OBART01G16450, OBART01G16840, OBART01G19090, OBART01G22060, OBART01G23830, OBART01G26790, OBART01G30600, OBART01G31690, OBART01G31810, OBART01G31990, OBART01G32430, OBART01G34010, OBART01G45390, OBART02G00800, OBART02G01850, OBART02G06360, OBART02G07530,
OBART02G09760, OBART02G10280, OBART02G12500, OBART02G12860, OBART02G14440, OBART02G16620, OBART02G17600, OBART02G18240, OBART02G18920, OBART02G19790, OBART02G20500, OBART02G22310, OBART02G23890, OBART02G25760, OBART02G27640, OBART02G29060, OBART02G29510, OBART02G30270, OBART02G31020, OBART02G36360, OBART02G36760, OBART02G38140, OBART03G00860, OBART03G02250, OBART03G04210,
OBART03G04610, OBART03G05010, OBART03G07570, OBART03G08630, OBART03G08640, OBART03G10760, OBART03G14210, OBART03G14450, OBART03G16130, OBART03G16760, OBART03G18320, OBART03G18360, OBART03G18590, OBART03G18870, OBART03G18880, OBART03G22410, OBART03G22420, OBART03G27740, OBART03G29940, OBART03G32070, OBART03G32390, OBART03G33060, OBART03G33390, OBART03G34170, OBART03G34880,
OBART03G41160, OBART04G01300, OBART04G01330, OBART04G01590, OBART04G01620, OBART04G01630, OBART04G02860, OBART04G03010, OBART04G03790, OBART04G03840, OBART04G04610, OBART04G08670, OBART04G12380, OBART04G13780, OBART04G13980, OBART04G15700, OBART04G17260, OBART04G17760, OBART04G18000, OBART04G18010, OBART04G19090, OBART04G20450, OBART04G22930, OBART04G24370, OBART04G25570,
OBART04G26430, OBART04G30880, OBART05G07790, OBART05G08760, OBART05G08950, OBART05G11000, OBART05G11310, OBART05G12110, OBART05G18100, OBART05G21740, OBART05G22780, OBART05G25950, OBART05G27290, OBART05G27590, OBART06G00110, OBART06G00230, OBART06G00690, OBART06G01560, OBART06G01740, OBART06G02880, OBART06G04900, OBART06G12880, OBART06G13210, OBART06G14260, OBART06G14700,
OBART06G16250, OBART06G16430, OBART06G17590, OBART06G18720, OBART06G20310, OBART06G24730, OBART06G26730, OBART06G26910, OBART07G00140, OBART07G00350, OBART07G01680, OBART07G02310, OBART07G10240, OBART07G11090, OBART07G11680, OBART07G12560, OBART07G13300, OBART07G13570, OBART07G15130, OBART07G17550, OBART07G19900, OBART07G20880, OBART07G22070, OBART07G23360, OBART07G25030,
OBART08G02420, OBART08G04660, OBART08G05320, OBART08G06560, OBART08G07390, OBART08G10620, OBART08G11200, OBART08G11480, OBART08G12860, OBART08G13890, OBART08G18680, OBART08G20270, OBART08G22460, OBART08G22650, OBART09G00480, OBART09G02100, OBART09G06830, OBART09G07060, OBART09G07590, OBART09G13280, OBART09G13710, OBART09G14250, OBART09G14630, OBART09G15830, OBART09G16860,
OBART09G17000, OBART09G19180, OBART10G00290, OBART10G01090, OBART10G02000, OBART10G03070, OBART10G05280, OBART10G05310, OBART10G06540, OBART10G07480, OBART10G09170, OBART10G10500, OBART10G10930, OBART10G14090, OBART10G14410, OBART10G16210, OBART10G16580, OBART10G18450, OBART10G18800, OBART10G19660, OBART11G00020, OBART11G00780, OBART11G01700, OBART11G02210, OBART11G03180,
OBART11G06070, OBART11G06640, OBART11G07870, OBART11G10340, OBART11G10740, OBART11G13290, OBART11G14880, OBART11G15150, OBART11G16430, OBART11G17110, OBART11G20760, OBART11G21270, OBART11G23230, OBART11G23270, OBART11G23400, OBART12G03750, OBART12G04590, OBART12G05960, OBART12G07380, OBART12G08710, OBART12G10720, OBART12G11380, OBART12G11410, OBART12G11720, OBART12G11920,
OBART12G12590, OBART12G13300, OBART12G13310, OBART12G17090, OBART12G17650
